Pentose phosphate pathway in Nesterenkonia sandarakina

Class: Carbohydrate degradation. Proteins placed by automatic annotation (unreviewed entries).

Sub-pathway: D-glyceraldehyde 3-phosphate and beta-D-fructose 6-phosphate from D-ribose 5-phosphate and D-xylulose 5-phosphate (non-oxidative stage)
Step 2 of 3: transaldolase (EC 2.2.1.2). Genes: tal (BCL67_107133, A0A2T0YMB6), tal (HNR11_001991, A0A7Z0E9C6)
  D-sedoheptulose 7-phosphate + D-glyceraldehyde 3-phosphate = D-erythrose 4-phosphate + beta-D-fructose 6-phosphate [RHEA:17053]

Sub-pathway: D-ribulose 5-phosphate from D-glucose 6-phosphate (oxidative stage)
Step 1 of 3: glucose-6-phosphate dehydrogenase (NADP(+)) (EC 1.1.1.49); glucose-6-phosphate dehydrogenase [NAD(P)(+)] (EC 1.1.1.363). Genes: zwf (BCL67_107135, A0A2T0YLQ6), zwf (HNR11_001989, A0A7Z0EA79)
  D-glucose 6-phosphate + NADP(+) = 6-phospho-D-glucono-1,5-lactone + NADPH + H(+) [RHEA:15841]
Step 2 of 3: 6-phosphogluconolactonase (EC 3.1.1.31). Genes: pgl (BCL67_107137, A0A2T0YM00), pgl (HNR11_001987, A0A7Z0J457)
  6-phospho-D-glucono-1,5-lactone + H2O = 6-phospho-D-gluconate + H(+) [RHEA:12556]
Step 3 of 3: phosphogluconate dehydrogenase (NADP(+)-dependent, decarboxylating) (EC 1.1.1.44). Genes: BCL67_10199 (A0A2T0YT92), HNR11_002310 (A0A7Z0EA86)
  6-phospho-D-gluconate + NADP(+) = D-ribulose 5-phosphate + CO2 + NADPH [RHEA:10116]
